Pathway: Arginine biosynthesis - Streptomyces coelicolor
KEGG pathway sco00220
Organism: Streptomyces coelicolor (Prokaryotes > Bacteria > Actinomycetota > Streptomyces)
Derived from the reference map by orthology, which does not show that the pathway is active here.
Class: Metabolism > Amino acid metabolism

Ornithine-ammonia cycle (module M00978, complete in this genome):
(1) Ammonia => L-Glutamine. ATP + L-Glutamate + Ammonia <=> ADP + Orthophosphate + L-Glutamine (R00253, EC 6.3.1.2). Catalysed by glutamine synthetase: SCI35.35c (SCO1613), SC3H12.06 (SCO2198), SC10B7.05 (SCO2210), SC1G2.03 (SCO2241), SC6F7.15c (SCO6962).
(2) L-Glutamine => Carbamoyl phosphate. 2 ATP + L-Glutamine + HCO3- + H2O <=> 2 ADP + Orthophosphate + L-Glutamate + Carbamoyl phosphate (R00575, EC 6.3.5.5). Catalysed by carbamoyl-phosphate synthase large subunit: SC9C5.07c (SCO1483); carbamoyl-phosphate synthase small subunit: SC9C5.08c (SCO1484).
(3) Carbamoyl phosphate => L-Citrulline. Carbamoyl phosphate + L-Ornithine <=> Orthophosphate + L-Citrulline (R01398, EC 2.1.3.3). Catalysed by ornithine carbamoyltransferase: StBAC16H6.11 (SCO5976).
(4) L-Citrulline => N-(L-Arginino)succinate. ATP + L-Citrulline + L-Aspartate <=> AMP + Diphosphate + N-(L-Arginino)succinate (R01954, EC 6.3.4.5). Catalysed by argininosuccinate synthase: SC4G1.02 (SCO7036).
(5) N-(L-Arginino)succinate => L-Arginine. N-(L-Arginino)succinate <=> Fumarate + L-Arginine (R01086, EC 4.3.2.1). Catalysed by argininosuccinate lyase: SCL24.06c (SCO1570).
(6) L-Arginine => CO2 + Ammonia. L-Arginine + 2 H2O <=> L-Ornithine + CO2 + 2 Ammonia (R13308, EC 3.5.3.27). Catalysed by arginine dihydrolase: 2SCG58.22 (SCO1222).

Ornithine biosynthesis, glutamate => ornithine (module M00028, complete in this genome):
(1) L-Glutamate => N-Acetyl-L-glutamate. Acetyl-CoA + L-Glutamate <=> CoA + N-Acetyl-L-glutamate (R00259, EC 2.3.1.1). Catalysed by amino-acid N-acetyltransferase: SCE94.27c (SCO3376); glutamate N-acetyltransferase / amino-acid N-acetyltransferase: SCL24.15c (SCO1579); N-acetylglutamate synthase: SC9E12.19c (SCO5134).
(2) N-Acetyl-L-glutamate => N-Acetyl-L-glutamate 5-phosphate. ATP + N-Acetyl-L-glutamate <=> ADP + N-Acetyl-L-glutamate 5-phosphate (R02649, EC 2.7.2.8). Catalysed by acetylglutamate kinase: SCL24.14c (SCO1578).
(3) N-Acetyl-L-glutamate 5-phosphate => N-Acetyl-L-glutamate 5-semialdehyde. N-Acetyl-L-glutamate 5-semialdehyde + Orthophosphate + NADP+ <=> N-Acetyl-L-glutamate 5-phosphate + NADPH + H+ (R03443, EC 1.2.1.38). Catalysed by N-acetyl-gamma-glutamyl-phosphate reductase: argC (SCO1580).
(4) N-Acetyl-L-glutamate 5-semialdehyde => N-Acetylornithine. N-Acetylornithine + 2-Oxoglutarate <=> N-Acetyl-L-glutamate 5-semialdehyde + L-Glutamate (R02283, EC 2.6.1.11). Catalysed by acetylornithine/N-succinyldiaminopimelate aminotransferase: SCL24.13c (SCO1577).
(5) N-Acetylornithine <=> L-Ornithine. N-Acetylornithine + L-Glutamate <=> L-Ornithine + N-Acetyl-L-glutamate (R02282, EC 2.3.1.35). Catalysed by glutamate N-acetyltransferase / amino-acid N-acetyltransferase: SCL24.15c.

Further reactions:
- L-Glutamate <=> Ammonia. L-Glutamate + NAD+ + H2O <=> 2-Oxoglutarate + Ammonia + NADH + H+ (R00243, EC 1.4.1.2). Catalysed by glutamate dehydrogenase: SCE99.06c (SCO2999).
- L-Glutamate <=> Ammonia. L-Glutamate + NADP+ + H2O <=> 2-Oxoglutarate + Ammonia + NADPH + H+ (R00248, EC 1.4.1.4). Catalysed by glutamate dehydrogenase (NADP+): SCD31.08 (SCO4683).
- L-Arginine <=> L-Citrulline. L-Arginine + H2O <=> L-Citrulline + Ammonia (R00552, EC 3.5.3.6). Catalysed by arginine deiminase: SCF55.37 (SCO0613), StBAC16H6.10 (SCO5975).
- L-Glutamine => Ammonia. L-Glutamine + H2O <=> L-Glutamate + Ammonia (R00256, EC 3.5.1.2, 6.3.5.5). Catalysed by glutaminase: SC4G1.15 (SCO7049); carbamoyl-phosphate synthase large subunit: SC9C5.07c; carbamoyl-phosphate synthase small subunit: SC9C5.08c; phosphoribosylformylglycinamidine synthase subunit PurQ / glutaminase: SCD25.14 (SCO4078).
- Urea => Ammonia + HCO3-. Urea + 2 H2O <=> HCO3- + 2 Ammonia (R13420, EC 3.5.1.5). Catalysed by urease subunit alpha: ureC (SCO1234), ureC (SCO5526); urease subunit beta: ureB (SCO1235); urease subunit gamma: ureA (SCO1236); urease subunit gamma/beta: ureAB (SCO5525).
- 2-Oxoglutarate => L-Glutamate. L-Alanine + 2-Oxoglutarate <=> Pyruvate + L-Glutamate (R00258, EC 2.6.1.2). Catalysed by alanine-synthesizing transaminase: 2SCK36.07c (SCO4984), SC2H4.04c (SCO6222).
- 2-Oxoglutarate => L-Glutamate. L-Aspartate + 2-Oxoglutarate <=> Oxaloacetate + L-Glutamate (R00355, EC 2.6.1.1). Catalysed by aspartate aminotransferase: SCD82.16c (SCO4645).

Compounds on the reference map, across all species:
CO2; Ammonia; L-Glutamate; 2-Oxoglutarate; L-Aspartate; L-Arginine; L-Glutamine; L-Ornithine; Urea; Fumarate; Carbamoyl phosphate; L-Citrulline; N-Acetylornithine; N-Acetyl-L-glutamate; Urea-1-carboxylate; N-Acetyl-L-glutamate 5-semialdehyde; N-(L-Arginino)succinate; N-Acetyl-L-glutamate 5-phosphate; N-Acetyl-L-citrulline; LysW-L-glutamate; LysW-L-glutamyl 5-phosphate; LysW-L-glutamate 5-semialdehyde; LysW-L-ornithine

Modules complete in this genome:
- Ornithine biosynthesis, glutamate => ornithine (M00028)
- Arginine biosynthesis, ornithine => arginine (M00844)
- Ornithine-ammonia cycle (M00978)

Related pathways:
- Citrate cycle (TCA cycle); Pyrimidine metabolism; Alanine, aspartate and glutamate metabolism; Arginine and proline metabolism; D-Amino acid metabolism; Nitrogen metabolism
